# Carbon fixation pathways in prokaryotes - Blattabacterium punctulatus
KEGG pathway bpun00720
Organism: Blattabacterium punctulatus (Prokaryotes > Bacteria > Bacteroidota > Blattabacterium)
Genes are placed on KEGG's reference pathway by orthology. The organism may not use every step.
Only part of this genome's gene assignments is listed here.
Class: Metabolism > Energy metabolism

Reactions:
Acetyl-CoA => Malonyl-CoA. ATP + Acetyl-CoA + HCO3- <=> ADP + Orthophosphate + Malonyl-CoA (R00742, EC 6.4.1.2). Catalysed by acetyl-CoA carboxylase, biotin carboxylase subunit: accC (DM780_02460); acetyl-CoA carboxylase carboxyl transferase subunit beta: accD (DM780_02265); acetyl-CoA carboxylase biotin carboxyl carrier protein: accB (DM780_02455).
Succinate <=> Fumarate. Quinone + Succinate <=> Hydroquinone + Fumarate (R02164, EC 1.3.5.1). Catalysed by succinate dehydrogenase flavoprotein subunit: DM780_00725; succinate dehydrogenase iron-sulfur subunit: DM780_00730.
Fumarate <=> (S)-Malate. (S)-Malate <=> Fumarate + H2O (R01082, EC 4.2.1.2). Catalysed by fumarate hydratase, class II: fumC (DM780_02555).
Oxaloacetate => (S)-Malate. (S)-Malate + NAD+ <=> Oxaloacetate + NADH + H+ (R00342, EC 1.1.1.37). Catalysed by malate dehydrogenase: mdh (DM780_02915).
Isocitrate => cis-Aconitate. Isocitrate <=> cis-Aconitate + H2O (R01900, EC 4.2.1.3). Catalysed by aconitate hydratase A / 2-methylisocitrate dehydratase: DM780_00090.
cis-Aconitate => Citrate. Citrate <=> cis-Aconitate + H2O (R01325, EC 4.2.1.3). Catalysed by aconitate hydratase A / 2-methylisocitrate dehydratase: DM780_00090.
